A KEGG organism pathway
Organism: Limosilactobacillus reuteri SD2112 (Prokaryotes > Bacteria > Bacilli > Limosilactobacillus)
Genes are placed on KEGG's reference pathway by orthology. The organism may not use every step.

Reactions:
- D-Glucose 1-phosphate => UDP-glucose. UTP + D-Glucose 1-phosphate <=> Diphosphate + UDP-glucose (R00289, EC 2.7.7.9). Catalysed by UTP--glucose-1-phosphate uridylyltransferase: galU (HMPREF0538_21583).
- D-Glucose 1-phosphate <=> D-Glucose 6-phosphate (R08639, EC 5.4.2.2). Catalysed by phosphoglucomutase: pgcA (HMPREF0538_21591).
- D-Glucose => D-Glucose 6-phosphate. ATP + D-Glucose <=> ADP + D-Glucose 6-phosphate (R00299, EC 2.7.1.2). Catalysed by glucokinase: glk (HMPREF0538_20216).
- beta-D-Glucose 1-phosphate <=> D-Glucose 6-phosphate (R11310, EC 5.4.2.6). Catalysed by beta-phosphoglucomutase: pgmB (HMPREF0538_21200).
- D-Glucose 6-phosphate <=> D-Fructose 6-phosphate (R00771, EC 5.3.1.9). Catalysed by glucose-6-phosphate isomerase: pgi (HMPREF0538_21641).
- Cellobiose => 6-Phospho-beta-D-glucosyl-(1,4)-D-glucose. Protein N(pi)-phospho-L-histidine + Cellobiose <=> Protein histidine + 6-Phospho-beta-D-glucosyl-(1,4)-D-glucose (R11172, EC 2.7.1.205). Catalysed by cellobiose PTS system EIIC component: HMPREF0538_21413.
- Maltose => D-Glucose. Maltose + H2O <=> 2 D-Glucose (R00028, EC 3.2.1.20). Catalysed by alpha-glucosidase: HMPREF0538_20045.
- Maltose => D-Glucose + beta-D-Glucose 1-phosphate. Maltose + Orthophosphate <=> D-Glucose + beta-D-Glucose 1-phosphate (R01555, EC 2.4.1.8). Catalysed by maltose phosphorylase: HMPREF0538_21199.
- Dextrin => D-Glucose. Dextrin + H2O <=> D-Glucose + Dextrin (R01791, EC 3.2.1.10). Catalysed by oligo-1,6-glucosidase: HMPREF0538_21225.
- Sucrose => D-Glucose + D-Fructose. Sucrose + H2O <=> D-Fructose + D-Glucose (R00801, EC 3.2.1.10, 3.2.1.20). Catalysed by oligo-1,6-glucosidase: HMPREF0538_21225; alpha-glucosidase: HMPREF0538_20045.
- D-Fructose => D-Fructose 6-phosphate. ATP + D-Fructose <=> ADP + D-Fructose 6-phosphate (R00760, EC 2.7.1.4). Catalysed by fructokinase: HMPREF0538_22173.
- Sucrose <=> D-Fructose + D-Glucose 1-phosphate. Sucrose + Orthophosphate <=> D-Fructose + D-Glucose 1-phosphate (R00803, EC 2.4.1.7). Catalysed by sucrose phosphorylase: gtfA (HMPREF0538_20674).
- Isomaltose => D-Glucose. Isomaltose + H2O <=> alpha-D-Glucose + D-Glucose (R01718, EC 3.2.1.10). Catalysed by oligo-1,6-glucosidase: HMPREF0538_21225.
- Sucrose => (2,1-beta-D-Fructosyl)n + D-Glucose. Sucrose + (2,1-beta-D-Fructosyl)n <=> D-Glucose + (2,1-beta-D-Fructosyl)n (R04194, EC 2.4.1.9). Catalysed by inulosucrase: HMPREF0538_20018.

Compounds on the reference map, across all species:
UDP-glucose; D-Glucose; D-Fructose 6-phosphate; Sucrose; D-Glucose 6-phosphate; D-Fructose; D-Glucose 1-phosphate; Cellobiose; Maltose; Isomaltose; Starch; Dextran; GDP-glucose; ADP-glucose; CDP-glucose; beta-D-Glucose 1-phosphate; alpha,alpha'-Trehalose 6-phosphate; Amylose; Dextrin; Cellulose; beta-D-Glucoside; 1,3-beta-D-Glucan; Cyclomaltodextrin; alpha,alpha-Trehalose; alpha-D-Glucose 1,6-bisphosphate; Levanbiose; Cellodextrin; Maltodextrin; Sucrose 6'-phosphate; Maltose 6'-phosphate; (2,1-beta-D-Fructosyl)n; 6-Phospho-beta-D-glucosyl-(1,4)-D-glucose; 3-Ketosucrose; Levan; 1-alpha-D-[(1->4)-alpha-D-Glucosyl](n-1)-alpha-D-glucopyranoside; Sucrose 6-phosphate; alpha-Maltose 1-phosphate

Name of this pathway: Starch and sucrose metabolism - Limosilactobacillus reuteri SD2112
KEGG pathway lru00500
Class: Metabolism > Carbohydrate metabolism

Related pathways:
- Glycolysis / Gluconeogenesis; Amino sugar and nucleotide sugar metabolism
